Organism: Mus musculus (translated from human by orthology)

Regulation collected from pathway and interaction resources:
- Ltf (Lactotransferrin) activates [this gene product] [HPRD, SIGNOR; PMID 11313366, 23921499]
- Efnb1 (Ephrin-B1) acts on [this gene product] [Cellinker; PMID 32589946]
- E2f4 (Transcription factor E2F4) regulates transcription of [this gene product] [HTRIdb; PMID 17531812]
- Binding partners, no direction known: [this gene product] [HINT, HPRD; PMID 11313366, 26148048, 31930911]

Target: Itln1
Identifier: O88310
Protein name: Intelectin-1a